Organism: Oryza brachyantha
Source: MapMan bin assignment (PLAZA 5.0)

Genes assigned to this bin (1):
- LOC102720168 (NADP-dependent glyceraldehyde-3-phosphate dehydrogenase)

MapMan bin: Cellular respiration > glycolysis > cytosolic glycolysis > glyceraldehyde 3-phosphate dehydrogenase activities > NADP-dependent glyceraldehyde 3-phosphate dehydrogenase
Identifier: 2.1.1.4.2
Parent bin: Cellular respiration > glycolysis > cytosolic glycolysis > glyceraldehyde 3-phosphate dehydrogenase activities
